Pathway: Pyruvate metabolism - Caproiciproducens sp. NJN-50
KEGG pathway capr00620
Organism: Caproiciproducens sp. NJN-50 (Prokaryotes > Bacteria > Clostridia > Caproiciproducens)
The steps and any description are KEGG's general ones. This genome's genes are matched to them by orthology.
Class: Metabolism > Carbohydrate metabolism

Pyruvate oxidation, pyruvate => acetyl-CoA (module M00307, complete in this genome)
(1) Pyruvate + Thiamin diphosphate => 2-(alpha-Hydroxyethyl)thiamine diphosphate. Reaction R00014. No gene is listed for this step.
(2) 2-(alpha-Hydroxyethyl)thiamine diphosphate + Enzyme N6-(lipoyl)lysine => [Dihydrolipoyllysine-residue acetyltransferase] S-acetyldihydrolipoyllysine + Thiamin diphosphate. Reaction R03270. No gene is listed for this step.
(3) [Dihydrolipoyllysine-residue acetyltransferase] S-acetyldihydrolipoyllysine <=> Acetyl-CoA + Enzyme N6-(dihydrolipoyl)lysine. Reaction R02569. No gene is listed for this step.
* Alternative to steps 1-3: Pyruvate => Acetyl-CoA. Pyruvate + CoA + NAD+ <=> Acetyl-CoA + CO2 + NADH + H+ (R00209, EC 1.2.1.104). Catalysed by dihydrolipoyl dehydrogenase: lpdA (EQM14_04875). Alternatively: 2 Reduced ferredoxin + Acetyl-CoA + CO2 + 2 H+ <=> 2 Oxidized ferredoxin + Pyruvate + CoA (R01196, EC 1.2.7.1, 1.2.7.11). Catalysed by 2-oxoglutarate/2-oxoacid ferredoxin oxidoreductase subunit alpha: EQM14_00430; 2-oxoglutarate/2-oxoacid ferredoxin oxidoreductase subunit beta: EQM14_00435; pyruvate-ferredoxin/flavodoxin oxidoreductase: nifJ (EQM14_09370), nifJ (EQM14_15555), nifJ (EQM14_09995). Alternatively: Pyruvate + CoA + Oxidized flavodoxin <=> Acetyl-CoA + CO2 + Reduced flavodoxin (R10866, EC 1.2.8.1). Catalysed by pyruvate-ferredoxin/flavodoxin oxidoreductase: nifJ.
(4) Enzyme N6-(dihydrolipoyl)lysine <=> Enzyme N6-(lipoyl)lysine. Enzyme N6-(dihydrolipoyl)lysine + NAD+ <=> Enzyme N6-(lipoyl)lysine + NADH + H+ (R07618, EC 1.8.1.4). Catalysed by dihydrolipoyl dehydrogenase: lpdA.

Phosphate acetyltransferase-acetate kinase pathway, acetyl-CoA => acetate (module M00579, complete in this genome)
(1) Acetyl-CoA <=> Acetyl phosphate. Acetyl-CoA + Orthophosphate <=> CoA + Acetyl phosphate (R00230, EC 2.3.1.8). Catalysed by phosphate acetyltransferase: EQM14_00340.
(2) Acetyl phosphate <=> Acetate. ATP + Acetate <=> ADP + Acetyl phosphate (R00315, EC 2.7.2.1). Catalysed by acetate kinase: EQM14_08410.

Further reactions
* Pyruvate <=> Phosphoenolpyruvate. ATP + Pyruvate + Orthophosphate <=> AMP + Phosphoenolpyruvate + Diphosphate (R00206, EC 2.7.9.1). Catalysed by pyruvate, orthophosphate dikinase: EQM14_15155.
* Phosphoenolpyruvate => Pyruvate. ATP + Pyruvate <=> ADP + Phosphoenolpyruvate (R00200, EC 2.7.1.40). Catalysed by pyruvate kinase: pyk (EQM14_07490).
* Acetyl-CoA => Acetoacetyl-CoA. 2 Acetyl-CoA <=> CoA + Acetoacetyl-CoA (R00238, EC 2.3.1.9). Catalysed by acetyl-CoA C-acetyltransferase: EQM14_12285, EQM14_03075, EQM14_06420.
* (S)-Malate <=> Pyruvate. (S)-Malate + NAD+ <=> Pyruvate + CO2 + NADH + H+ (R00214, EC 1.1.1.38). Catalysed by malate dehydrogenase (oxaloacetate-decarboxylating): EQM14_12675, EQM14_03605, EQM14_06520, EQM14_05480.
* Acetyl-CoA => Malonyl-CoA. ATP + Acetyl-CoA + HCO3- <=> ADP + Orthophosphate + Malonyl-CoA (R00742, EC 6.4.1.2). Catalysed by acetyl-CoA carboxylase, biotin carboxylase subunit: accC (EQM14_05970); acetyl-CoA carboxylase carboxyl transferase subunit alpha: EQM14_05980; acetyl-CoA carboxylase carboxyl transferase subunit beta: EQM14_05975; acetyl-CoA carboxylase biotin carboxyl carrier protein: accB (EQM14_05960).
* Acetyl-CoA <=> Acetate. Acetyl-CoA + Propanoate <=> Acetate + Propanoyl-CoA (R00928, EC 2.8.3.1). Catalysed by propionate CoA-transferase: EQM14_04570, EQM14_03085, EQM14_06450.
* Acetyl-CoA => alpha-Isopropylmalate. alpha-Isopropylmalate + CoA <=> Acetyl-CoA + 3-Methyl-2-oxobutanoic acid + H2O (R01213, EC 2.3.3.13). Catalysed by 2-isopropylmalate synthase: EQM14_10630.
* (R)-Lactate <=> Pyruvate. (R)-Lactate + NAD+ <=> Pyruvate + NADH + H+ (R00704, EC 1.1.1.28). Catalysed by D-lactate dehydrogenase: EQM14_12245.
* (R)-Lactate => Pyruvate. (R)-Lactate + 2 NAD+ + 2 Reduced ferredoxin <=> Pyruvate + 2 NADH + 2 Oxidized ferredoxin (R13049, EC 1.1.1.436). Catalysed by lactate dehydrogenase (NAD+,ferredoxin) subunit LctD: EQM14_11115, EQM14_05780; lactate dehydrogenase (NAD+,ferredoxin) subunit LctC: EQM14_11120.
* Phosphoenolpyruvate => Pyruvate. Nucleoside triphosphate + Pyruvate <=> NDP + Phosphoenolpyruvate (R02320, EC 2.7.1.40). Catalysed by pyruvate kinase: pyk.
* Oxaloacetate <=> Phosphoenolpyruvate. GTP + Oxaloacetate <=> GDP + Phosphoenolpyruvate + CO2 (R00431, EC 4.1.1.32). Catalysed by phosphoenolpyruvate carboxykinase (GTP): EQM14_15440.
* Oxaloacetate <=> Phosphoenolpyruvate. ITP + Oxaloacetate <=> IDP + Phosphoenolpyruvate + CO2 (R00726, EC 4.1.1.32). Catalysed by phosphoenolpyruvate carboxykinase (GTP): EQM14_15440.
* Oxaloacetate => Pyruvate. Oxaloacetate + 2 Sodium cation <=> Pyruvate + CO2 + 2 Sodium cation (R12212, EC 7.2.4.2). Catalysed by oxaloacetate decarboxylase (Na+ extruding) subunit alpha: EQM14_06285; carboxybiotin decarboxylase: EQM14_07110, EQM14_14360, EQM14_12270.
* (S)-Malate <=> Fumarate. (S)-Malate <=> Fumarate + H2O (R01082, EC 4.2.1.2). Catalysed by fumarate hydratase subunit alpha: EQM14_06535; fumarate hydratase subunit beta: EQM14_06530; fumarate hydratase, class II: fumC (EQM14_03600), fumC (EQM14_06525), fumC (EQM14_05485).
* (S)-Lactate <=> Pyruvate. (S)-Lactate + NAD+ <=> Pyruvate + NADH + H+ (R00703, EC 1.1.1.27). Catalysed by L-lactate dehydrogenase: EQM14_15375.
* (S)-Lactate <=> (R)-Lactate (R01450, EC 5.1.2.1). Catalysed by lactate racemase: larA (EQM14_03615), larA (EQM14_05775).
* (S)-Lactate => Pyruvate. (S)-Lactate + 2 NAD+ + 2 Reduced ferredoxin <=> Pyruvate + 2 NADH + 2 Oxidized ferredoxin (R13050, EC 1.1.1.436). Catalysed by lactate dehydrogenase (NAD+,ferredoxin) subunit LctD: EQM14_11115, EQM14_05780; lactate dehydrogenase (NAD+,ferredoxin) subunit LctC: EQM14_11120.
* Acetaldehyde <=> Acetate. Acetaldehyde + NAD+ + H2O <=> Acetate + NADH + H+ (R00710, EC 1.2.1.3). Catalysed by aldehyde dehydrogenase (NAD+): EQM14_03370, EQM14_09465.
* (R)-S-Lactoylglutathione => (R)-Lactate. (R)-S-Lactoylglutathione + H2O <=> Glutathione + (R)-Lactate (R01736, EC 3.1.2.6). Catalysed by hydroxyacylglutathione hydrolase: EQM14_09580, EQM14_13845.
* (R)-S-Lactoylglutathione <=> Methylglyoxal. (R)-S-Lactoylglutathione <=> Glutathione + Methylglyoxal (R02530, EC 4.4.1.5). Catalysed by lactoylglutathione lyase: EQM14_00145, EQM14_13270, EQM14_10840, EQM14_11355.

Compounds on the reference map, across all species
Pyruvate; Acetyl-CoA; Acetate; Oxaloacetate; Succinate; Formate; Thiamin diphosphate; Phosphoenolpyruvate; Malonyl-CoA; Acetaldehyde; Fumarate; (S)-Malate; (S)-Lactate; Acetyl phosphate; (R)-Lactate; Acetoacetyl-CoA; (S)-Lactaldehyde; Ethanol; Methylglyoxal; (R)-Lactaldehyde; (R)-2-Hydroxybutane-1,2,4-tricarboxylate; (R)-2-Ethylmalate; alpha-Isopropylmalate; Acetylenedicarboxylate; (R)-S-Lactoylglutathione; 2-Hydroxyethylenedicarboxylate; 2-(alpha-Hydroxyethyl)thiamine diphosphate; Acetyl adenylate; 2-Propylmalate; Enzyme N6-(lipoyl)lysine; Enzyme N6-(dihydrolipoyl)lysine; [Dihydrolipoyllysine-residue acetyltransferase] S-acetyldihydrolipoyllysine

Modules complete in this genome
* Phosphate acetyltransferase-acetate kinase pathway, acetyl-CoA => acetate (M00579)
* Pyruvate oxidation, pyruvate => acetyl-CoA (M00307)

Related pathways
* Glycolysis / Gluconeogenesis; Citrate cycle (TCA cycle); Fatty acid biosynthesis; Alanine, aspartate and glutamate metabolism; Glycine, serine and threonine metabolism; Valine, leucine and isoleucine biosynthesis; Lysine biosynthesis; Glyoxylate and dicarboxylate metabolism; Propanoate metabolism; Butanoate metabolism; Nicotinate and nicotinamide metabolism
